# Alanine, aspartate and glutamate metabolism - Agathobaculum sp. NTUH-O15-33
KEGG pathway agat00250
Organism: Agathobaculum sp. NTUH-O15-33 (Prokaryotes > Bacteria > Clostridia > Agathobaculum)
Derived from the reference map by orthology, which does not show that the pathway is active here.
Class: Metabolism > Amino acid metabolism

Reactions
- 4-Aminobutanoate <=> Succinate semialdehyde. 4-Aminobutanoate + 2-Oxoglutarate <=> Succinate semialdehyde + L-Glutamate (R01648, EC 2.6.1.19). Catalysed by 4-aminobutyrate aminotransferase: RWV98_15125.
- L-Glutamate <=> Ammonia + 2-Oxoglutarate. L-Glutamate + NAD+ + H2O <=> 2-Oxoglutarate + Ammonia + NADH + H+ (R00243, EC 1.4.1.3). Catalysed by glutamate dehydrogenase (NAD(P)+): RWV98_04295, RWV98_15390, RWV98_17010.
- L-Glutamate <=> Ammonia + 2-Oxoglutarate. L-Glutamate + NADP+ + H2O <=> 2-Oxoglutarate + Ammonia + NADPH + H+ (R00248, EC 1.4.1.13, 1.4.1.3, 1.4.1.4). Catalysed by glutamate dehydrogenase (NAD(P)+): RWV98_04295, RWV98_15390, RWV98_17010; glutamate dehydrogenase (NADP+): gdhA (RWV98_04120); glutamate synthase (NADPH) small chain: gltA (RWV98_12670).
- L-Glutamine + 2-Oxoglutarate => L-Glutamate. 2 L-Glutamate + NADP+ <=> L-Glutamine + 2-Oxoglutarate + NADPH + H+ (R00114, EC 1.4.1.13). Catalysed by glutamate synthase (NADPH) small chain: gltA.
- L-Glutamate => L-Glutamine. ATP + L-Glutamate + Ammonia <=> ADP + Orthophosphate + L-Glutamine (R00253, EC 6.3.1.2). Catalysed by glutamine synthetase: RWV98_13250, RWV98_13270.
- L-Glutamine => Ammonia + L-Glutamate. L-Glutamine + H2O <=> L-Glutamate + Ammonia (R00256, EC 6.3.5.5). Catalysed by carbamoyl-phosphate synthase large subunit: carB (RWV98_01200); carbamoyl-phosphate synthase small subunit: RWV98_01195.
- L-Glutamine => Carbamoyl phosphate. 2 ATP + L-Glutamine + HCO3- + H2O <=> 2 ADP + Orthophosphate + L-Glutamate + Carbamoyl phosphate (R00575, EC 6.3.5.5). Catalysed by carbamoyl-phosphate synthase large subunit: carB; carbamoyl-phosphate synthase small subunit: RWV98_01195.
- 2-Oxoglutaramate => 2-Oxoglutarate. 2-Oxoglutaramate + H2O <=> 2-Oxoglutarate + Ammonia (R00269, EC 3.5.1.3). Catalysed by omega-amidase: RWV98_12720.
- L-Glutamine => D-Glucosamine 6-phosphate. L-Glutamine + D-Fructose 6-phosphate <=> L-Glutamate + D-Glucosamine 6-phosphate (R00768, EC 2.6.1.16). Catalysed by glutamine---fructose-6-phosphate transaminase (isomerizing): glmS (RWV98_09500).
- L-Glutamine => 5-Phosphoribosylamine. 5-Phosphoribosylamine + Diphosphate + L-Glutamate <=> L-Glutamine + 5-Phospho-alpha-D-ribose 1-diphosphate + H2O (R01072, EC 2.4.2.14). Catalysed by amidophosphoribosyltransferase: purF (RWV98_04835), RWV98_04840.
- Pyruvate => L-Alanine. L-Alanine + NAD+ + H2O <=> Pyruvate + Ammonia + NADH + H+ (R00396, EC 1.4.1.1). Catalysed by alanine dehydrogenase: ald (RWV98_10390), ald (RWV98_17195), ald (RWV98_17325).
- 2-Oxosuccinamate => Oxaloacetate. 2-Oxosuccinamate + H2O <=> Oxaloacetate + Ammonia (R00348, EC 3.5.1.3). Catalysed by omega-amidase: RWV98_12720.
- L-Aspartate <=> Oxaloacetate. L-Aspartate + 2-Oxoglutarate <=> Oxaloacetate + L-Glutamate (R00355, EC 2.6.1.1). Catalysed by aspartate aminotransferase: RWV98_03725; aspartate aminotransferase: RWV98_06490.
- L-Asparagine => L-Aspartate. L-Asparagine + H2O <=> L-Aspartate + Ammonia (R00485, EC 3.5.1.1). Catalysed by L-asparaginase: RWV98_18980.
- L-Aspartate <=> L-Asparagine. ATP + L-Aspartate + L-Glutamine + H2O <=> AMP + Diphosphate + L-Asparagine + L-Glutamate (R00578, EC 6.3.5.4). Catalysed by asparagine synthase (glutamine-hydrolysing): asnB (RWV98_17930).
- L-Aspartate => N6-(1,2-Dicarboxyethyl)-AMP. GTP + IMP + L-Aspartate <=> GDP + Orthophosphate + N6-(1,2-Dicarboxyethyl)-AMP (R01135, EC 6.3.4.4). Catalysed by adenylosuccinate synthase: RWV98_01545.
- N6-(1,2-Dicarboxyethyl)-AMP => Fumarate. N6-(1,2-Dicarboxyethyl)-AMP <=> Fumarate + AMP (R01083, EC 4.3.2.2). Catalysed by adenylosuccinate lyase: purB (RWV98_03730).
- L-Aspartate => N-Carbamoyl-L-aspartate. Carbamoyl phosphate + L-Aspartate <=> Orthophosphate + N-Carbamoyl-L-aspartate (R01397, EC 2.1.3.2). Catalysed by aspartate carbamoyltransferase catalytic subunit: pyrB (RWV98_09835).
- L-Aspartate => N-(L-Arginino)succinate. ATP + L-Citrulline + L-Aspartate <=> AMP + Diphosphate + N-(L-Arginino)succinate (R01954, EC 6.3.4.5). Catalysed by argininosuccinate synthase: RWV98_07720.
- N-(L-Arginino)succinate => Fumarate. N-(L-Arginino)succinate <=> Fumarate + L-Arginine (R01086, EC 4.3.2.1). Catalysed by argininosuccinate lyase: argH (RWV98_07725).
